A KEGG organism pathway
Organism: Phaethon lepturus (White-tailed tropicbird) (Eukaryotes > Animals > Birds > other Neoaves)
Projected from a reference pathway through KEGG orthologs, so not all of it need apply to this organism.

## Interactions and regulation (reference wiring, genes placed by orthology)
* 104616579 [CDKN1A]/104628025 [CDKN1A] inhibits the complex of 104626632 [CDK6] + CCND1/104616874 [CCND2]/104626904 [CCND3] and CCNE2/CCNE1.
* 104622353 [ATM] activates CHEK2 by phosphorylation.
* GADD45G inhibits the complex of CDK1 + CCNB1/CCNB2.
* 104625522 [TNFRSF10A_B] acts indirectly on CASP8/104623365 [CASP8].
* CASP8/104623365 [CASP8] activates CASP3.
* SIAH1 acts indirectly on 104627091 [CYC].
* 104627091 [CYC] activates CASP9.
* CASP9 activates CASP3.
* BID acts indirectly on 104627091 [CYC].
* APAF1 activates CASP9.
* MDM4 activates MDM2.
* IGFBP3 inhibits IGF1.

## Genes
* 104622353: serine-protein kinase ATM-like [K04728; EC 2.7.11.1]
* CHEK2 (104614156): serine/threonine-protein kinase Chk2 [K06641; EC 2.7.11.1]
* ATR (104624144): LOW QUALITY PROTEIN: serine/threonine-protein kinase ATR [K06640; EC 2.7.11.1]
* GORAB (104619665): RAB6-interacting golgin [K19748]
* MDM2 (104625310): E3 ubiquitin-protein ligase Mdm2 isoform X1 [K06643; EC 2.3.2.27]
* MDM4 (104616731): protein Mdm4 [K10127]
* 104616579: cyclin-dependent kinase inhibitor 1-like [K06625]
* 104628025: cyclin-dependent kinase inhibitor 1-like [K06625]
* CCND1 (104617292): G1/S-specific cyclin-D1 [K04503]
* 104616874: G1/S-specific cyclin-D2-like [K10151]
* 104626904: G1/S-specific cyclin-D3-like [K10152]
* 104626632: cyclin-dependent kinase 6 [K02091; EC 2.7.11.22]
* CCNE2 (104616509): G1/S-specific cyclin-E2 isoform X1 [K06626]
* CCNE1 (104626738): G1/S-specific cyclin-E1 [K06626]
* CCNB1 (104620335): G2/mitotic-specific cyclin-B1 [K05868]
* CCNB2 (104614647): G2/mitotic-specific cyclin-B2 [K21770]
* CDK1 (104628265): cyclin-dependent kinase 1 isoform X1 [K02087; EC 2.7.11.22, 2.7.11.23]
* GADD45G (104622163): growth arrest and DNA damage-inducible protein GADD45 gamma [K04402]
* GTSE1 (104615346): G2 and S phase-expressed protein 1 [K10129]
* 104623743: tumor necrosis factor receptor superfamily member 6-like [K04390]
* PIDD1 (104613880): p53-induced death domain-containing protein 1 [K10130]
* 104625522: LOW QUALITY PROTEIN: tumor necrosis factor receptor superfamily member 10B-like [K04722]
* CASP8 (104625043): caspase-8 [K04398; EC 3.4.22.61]
* 104623365: caspase-8-like [K04398; EC 3.4.22.61]
* BID (104625365): BH3-interacting domain death agonist [K04726]
* BCL2L1 (104617244): bcl-2-like protein 1 [K04570]
* TP53I3 (104615252): quinone oxidoreductase PIG3 [K10133; EC 1.6.5.5]
* EI24 (104614991): etoposide-induced protein 2.4 homolog [K10134]
* SHISA5 (104618991): protein shisa-5 [K10135]
* 104617114: p53 apoptosis effector related to PMP-22-like [K10136]
* 104617115: p53 apoptosis effector related to PMP-22-like [K10136]
* ZMAT3 (104614898): zinc finger matrin-type protein 3 [K10137]
* SIAH1 (104616291): E3 ubiquitin-protein ligase SIAH1 [K04506; EC 2.3.2.27]
* 104627091: cytochrome c [K08738]
* APAF1 (104617425): apoptotic protease-activating factor 1 [K02084]
* CASP9 (104627186): caspase-9 [K04399; EC 3.4.22.62]
* CASP3 (104617747): caspase-3 [K02187; EC 3.4.22.56]
* AIFM2 (104619377): apoptosis-inducing factor 2 [K22745]
* IGFBP3 (104618421): insulin-like growth factor-binding protein 3 [K10138]
* IGF1 (104620835): insulin-like growth factor I [K05459]
* CD82 (104615593): CD82 antigen isoform X1 [K06509]
* THBS1 (104621532): thrombospondin-1 [K16857]
* 104626417: serpin B5-like [K10139]
* DDB2 (104625110): DNA damage-binding protein 2 isoform X1 [K10140]
* 104625018: ribonucleoside-diphosphate reductase subunit M2 B [K10808; EC 1.17.4.1]
* 104616008: ribonucleoside-diphosphate reductase subunit M2 [K10808; EC 1.17.4.1]
* SESN3 (104616748): sestrin-3 [K10141]
* SESN1 (104625748): sestrin-1 [K10141]
* 104615288: sestrin-3-like [K10141]
* PTEN (104615309): phosphatidylinositol 3,4,5-trisphosphate 3-phosphatase and dual-specificity protein phosphatase PTEN [K01110; EC 3.1.3.16, 3.1.3.48, 3.1.3.67]
* TSC2 (104624805): LOW QUALITY PROTEIN: tuberin [K07207]
* STEAP3 (104624977): metalloreductase STEAP3 [K10142; EC 1.16.1.-]
* RCHY1 (104622580): RING finger and CHY zinc finger domain-containing protein 1 [K10144; EC 2.3.2.27]
* CCNG1 (104614850): cyclin-G1 [K10145]
* CCNG2 (104618095): cyclin-G2 [K10146]
* PPM1D (104619550): protein phosphatase 1D [K10147; EC 3.1.3.16]

This pathway is p53 signaling pathway - Phaethon lepturus (White-tailed tropicbird).
KEGG pathway plet04115
Class: Cellular Processes > Cell growth and death
